Purine biosynthesis in Celerinatantimonas diazotrophica

Genome GCF_914590485.1 (Gammaproteobacteria); 17 of 20 orthologous groups present.

- PurF, Glutamine phosphoribosylpyrophosphate amidotransferase (COG0034; EC 2.4.2.14): LDO33_RS10305 (WP_131913286.1, 511 aa)
  5-phospho-beta-D-ribosylamine + L-glutamate + diphosphate = 5-phospho-alpha-D-ribose 1-diphosphate + L-glutamine + H2O
- PurD, Phosphoribosylamine-glycine ligase (COG0151; EC 6.3.4.13): LDO33_RS16320 (WP_131912384.1, 433 aa)
  5-phospho-beta-D-ribosylamine + glycine + ATP = N(1)-(5-phospho-beta-D-ribosyl)glycinamide + ADP + phosphate + H(+)
- PurN, Folate-dependent phosphoribosylglycinamide formyltransferase (COG0299; EC 2.1.2.2): LDO33_RS12545 (WP_224054891.1, 220 aa)
  N(1)-(5-phospho-beta-D-ribosyl)glycinamide + (6R)-10-formyltetrahydrofolate = N(2)-formyl-N(1)-(5-phospho-beta-D-ribosyl)glycinamide + (6S)-5,6,7,8-tetrahydrofolate + H(+)
- PurT, Formate-dependent phosphoribosylglycinamide formyltransferase (COG0027; EC 2.1.2.-): LDO33_RS09140 (WP_131913494.1, 393 aa)
- PurU, Formyltetrahydrofolate hydrolase (COG0788; EC 3.5.1.10): LDO33_RS11660 (WP_131911520.1, 278 aa)
  (6R)-10-formyltetrahydrofolate + H2O = (6S)-5,6,7,8-tetrahydrofolate + formate + H(+)
- PurL1, Phosphoribosylformylglycinamidine (FGAM) synthase, synthetase domain (COG0046; EC 6.3.5.3): LDO33_RS12670 (WP_131911701.1, 1296 aa)
  N(2)-formyl-N(1)-(5-phospho-beta-D-ribosyl)glycinamide + L-glutamine + ATP + H2O = 2-formamido-N(1)-(5-O-phospho-beta-D-ribosyl)acetamidine + L-glutamate + ADP + phosphate + H(+)
- PurL2, Phosphoribosylformylglycinamidine (FGAM) synthase, glutamine amidotransferase domain (COG0047; EC 6.3.5.3): LDO33_RS12670 (WP_131911701.1, 1296 aa)
  N(2)-formyl-N(1)-(5-phospho-beta-D-ribosyl)glycinamide + L-glutamine + ATP + H2O = 2-formamido-N(1)-(5-O-phospho-beta-D-ribosyl)acetamidine + L-glutamate + ADP + phosphate + H(+)
- PurM, Phosphoribosylaminoimidazole (AIR) synthetase (COG0150; EC 6.3.3.1): LDO33_RS12540 (WP_131911681.1, 347 aa)
  2-formamido-N(1)-(5-O-phospho-beta-D-ribosyl)acetamidine + ATP = 5-amino-1-(5-phospho-beta-D-ribosyl)imidazole + ADP + phosphate + H(+)
- PurK, Phosphoribosylaminoimidazole carboxylase (NCAIR synthetase) (COG0026; EC 6.3.4.18): LDO33_RS02170 (WP_131914318.1, 377 aa)
  5-amino-1-(5-phospho-beta-D-ribosyl)imidazole + hydrogencarbonate + ATP = 5-carboxyamino-1-(5-phospho-D-ribosyl)imidazole + ADP + phosphate + 2 H(+)
- PurE, Phosphoribosylcarboxyaminoimidazole (NCAIR) mutase (COG0041; EC 5.4.99.18): LDO33_RS02175 (WP_131914317.1, 161 aa)
  5-carboxyamino-1-(5-phospho-D-ribosyl)imidazole + H(+) = 5-amino-1-(5-phospho-D-ribosyl)imidazole-4-carboxylate
- PurC, Phosphoribosylaminoimidazole-succinocarboxamide (SAICAR) synthase (COG0152; EC 6.3.2.6): LDO33_RS08600 (WP_131914213.1, 367 aa)
  5-amino-1-(5-phospho-D-ribosyl)imidazole-4-carboxylate + L-aspartate + ATP = (2S)-2-[5-amino-1-(5-phospho-beta-D-ribosyl)imidazole-4-carboxamido]succinate + ADP + phosphate + 2 H(+)
- PurB, Adenylosuccinate lyase (COG0015; EC 4.3.2.2): LDO33_RS08505 (WP_131914196.1, 455 aa)
  (1) N(6)-(1,2-dicarboxyethyl)-AMP = fumarate + AMP. (2) (2S)-2-[5-amino-1-(5-phospho-beta-D-ribosyl)imidazole-4-carboxamido]succinate = 5-amino-1-(5-phospho-beta-D-ribosyl)imidazole-4-carboxamide + fumarate
- PurH, Phosphoribosylaminoimidazolecarboxamide formyltransferase (AICAR transformylase) (COG0138; EC 2.1.2.3): LDO33_RS16315 (WP_131912385.1, 530 aa)
  (6R)-10-formyltetrahydrofolate + 5-amino-1-(5-phospho-beta-D-ribosyl)imidazole-4-carboxamide = 5-formamido-1-(5-phospho-D-ribosyl)imidazole-4-carboxamide + (6S)-5,6,7,8-tetrahydrofolate
- PurA, Adenylosuccinate synthase (COG0104; EC 6.3.4.4): LDO33_RS15760 (WP_131912482.1, 431 aa)
  IMP + L-aspartate + GTP = N(6)-(1,2-dicarboxyethyl)-AMP + GDP + phosphate + 2 H(+)
- GuaB, IMP dehydrogenase/GMP reductase (COG0516; EC 1.1.1.205): LDO33_RS07785 (WP_131912807.1, 348 aa), LDO33_RS13110 (WP_131911778.1, 487 aa)
  IMP + NAD(+) + H2O = XMP + NADH + H(+)
- GuaA1, GMP synthase, glutamine amidotransferase domain (COG0518; EC 6.3.5.2): LDO33_RS13105 (WP_131911777.1, 526 aa), LDO33_RS18095 (WP_165872618.1, 241 aa)
  XMP + L-glutamine + ATP + H2O = GMP + L-glutamate + AMP + diphosphate + 2 H(+)
- GuaA2, GMP synthase, PP-ATPase domain/subunit (COG0519; EC 6.3.5.2): LDO33_RS13105 (WP_131911777.1, 526 aa)
  XMP + L-glutamine + ATP + H2O = GMP + L-glutamate + AMP + diphosphate + 2 H(+)
Not found in this genome: PurS (COG1828), PurP (COG1759), PurO (COG3363)
